Oxidative phosphorylation in Gouania willdenowi

Class: Energy metabolism. Proteins placed by automatic annotation (unreviewed entries).

Member: cytochrome-c oxidase (EC 7.1.1.9). Genes: COX1 (A0A858LW48)
  4 Fe(II)-[cytochrome c] + O2 + 8 H(+)(in) = 4 Fe(III)-[cytochrome c] + 2 H2O + 4 H(+)(out) [RHEA:11436]
Other members. Genes: LOC114461159 (A0A8C5D1S5), LOC114470377 (A0A8C5DB56), ENSGWIG00000001010.1 (A0A8C5DDM9), cox4i1 (A0A8C5DRI9), LOC114475250 (A0A8C5DTT1), ENSGWIG00000008529.1 (A0A8C5E1T8), LOC114464024 (A0A8C5E382), LOC114465069 (A0A8C5E3W4), LOC114467309 (A0A8C5EP81), LOC114468686 (A0A8C5EPZ2), LOC114456251 (A0A8C5G1K7), LOC114469810 (A0A8C5I8V7)
